A KEGG organism pathway
Organism: Glutamicibacter arilaitensis (Prokaryotes > Bacteria > Actinomycetota > Glutamicibacter)
The steps and any description are KEGG's general ones. This genome's genes are matched to them by orthology.

Reactions:
* 2-Oxoglutarate + Taurine => L-Glutamate + Sulfoacetaldehyde. Taurine + 2-Oxoglutarate <=> Sulfoacetaldehyde + L-Glutamate (R01684, EC 2.6.1.55). Catalysed by taurine---2-oxoglutarate transaminase: AARI_25950.
* L-Glutamate => 2-Oxoglutarate. L-Glutamate + NAD+ + H2O <=> 2-Oxoglutarate + Ammonia + NADH + H+ (R00243, EC 1.4.1.2). Catalysed by glutamate dehydrogenase: gdh (AARI_20900).
* Taurine => 5-L-Glutamyl-taurine. (5-L-Glutamyl)-peptide + Taurine <=> Peptide + 5-L-Glutamyl-taurine (R01687, EC 2.3.2.2). Catalysed by gamma-glutamyltranspeptidase / glutathione hydrolase: ggt (AARI_02590).

Name of this pathway: Taurine and hypotaurine metabolism - Glutamicibacter arilaitensis
KEGG pathway aai00430
Class: Metabolism > Metabolism of other amino acids
